RNA processing > pre-mRNA splicing > spliceosome-associated non-snRNP factor activities > splicing factor (NSR)
Physcomitrium patens, MapMan bin assignment (PLAZA 5.0)

Identifier: 16.2.6.6
Parent bin: RNA processing > pre-mRNA splicing > spliceosome-associated non-snRNP factor activities

Genes assigned to this bin (2):
- LOC112283746 (uncharacterized LOC112283746)
- LOC112283670 (uncharacterized LOC112283670)
